Zygosaccharomyces_rouxii (Yeast-Species-GEMs, models): Phagosome
Organism: Zygosaccharomyces rouxii
16 reactions and 3 genes.

- 1-phosphatidyl-1D-myo-inositol (1-16:0, 2-16:1) + ATP => H+ + ADP + 1-phosphatidyl-1D-myo-inositol 3-phosphate (1-16:0, 2-16:1) in the vacuolar membrane. phosphatidylinositol 3-kinase (1-16:0, 2-16:1), vacuolar membrane (EC 2.7.1.137, 2.7.11.1), encoded by VPS15 and VPS34.
- ATP + 1-phosphatidyl-1D-myo-inositol 3-phosphate (1-16:0, 2-16:1) => H+ + ADP + 1-phosphatidyl-1D-myo-inositol 3,5-bisphosphate (1-16:0, 2-16:1) in the vacuolar membrane. PI 3-P 5-kinase (1-16:0, 2-16:1), vacuolar membrane (EC 2.7.1.150), encoded by FAB1.
- ATP + 1-phosphatidyl-1D-myo-inositol (1-16:1, 2-16:1) => H+ + ADP + 1-phosphatidyl-1D-myo-inositol 3-phosphate (1-16:1, 2-16:1) in the vacuolar membrane. phosphatidylinositol 3-kinase (1-16:1, 2-16:1), vacuolar membrane (EC 2.7.1.137, 2.7.11.1), encoded by VPS15 and VPS34.
- ATP + 1-phosphatidyl-1D-myo-inositol 3-phosphate (1-16:1, 2-16:1) => H+ + ADP + 1-phosphatidyl-1D-myo-inositol 3,5-bisphosphate (1-16:1, 2-16:1) in the vacuolar membrane. PI 3-P 5-kinase (1-16:1, 2-16:1), vacuolar membrane (EC 2.7.1.150), encoded by FAB1.
- ATP + 1-phosphatidyl-1D-myo-inositol (1-18:0, 2-16:1) => H+ + ADP + 1-phosphatidyl-1D-myo-inositol 3-phosphate (1-18:0, 2-16:1) in the vacuolar membrane. phosphatidylinositol 3-kinase (1-18:0, 2-16:1), vacuolar membrane (EC 2.7.1.137, 2.7.11.1), encoded by VPS15 and VPS34.
- ATP + 1-phosphatidyl-1D-myo-inositol 3-phosphate (1-18:0, 2-16:1) => H+ + ADP + 1-phosphatidyl-1D-myo-inositol 3,5-bisphosphate (1-18:0, 2-16:1) in the vacuolar membrane. PI 3-P 5-kinase (1-18:0, 2-16:1), vacuolar membrane (EC 2.7.1.150), encoded by FAB1.
- ATP + 1-phosphatidyl-1D-myo-inositol (1-18:1, 2-16:1) => H+ + ADP + 1-phosphatidyl-1D-myo-inositol 3-phosphate (1-18:1, 2-16:1) in the vacuolar membrane. phosphatidylinositol 3-kinase (1-18:1, 2-16:1), vacuolar membrane (EC 2.7.1.137, 2.7.11.1), encoded by VPS15 and VPS34.
- ATP + 1-phosphatidyl-1D-myo-inositol 3-phosphate (1-18:1, 2-16:1) => H+ + ADP + 1-phosphatidyl-1D-myo-inositol 3,5-bisphosphate (1-18:1, 2-16:1) in the vacuolar membrane. PI 3-P 5-kinase (1-18:1, 2-16:1), vacuolar membrane (EC 2.7.1.150), encoded by FAB1.
- ATP + 1-phosphatidyl-1D-myo-inositol (1-16:0, 2-18:1) => H+ + ADP + 1-phosphatidyl-1D-myo-inositol 3-phosphate (1-16:0, 2-18:1) in the vacuolar membrane. phosphatidylinositol 3-kinase (1-16:0, 2-18:1), vacuolar membrane (EC 2.7.1.137, 2.7.11.1), encoded by VPS15 and VPS34.
- ATP + 1-phosphatidyl-1D-myo-inositol 3-phosphate (1-16:0, 2-18:1) => H+ + ADP + 1-phosphatidyl-1D-myo-inositol 3,5-bisphosphate (1-16:0, 2-18:1) in the vacuolar membrane. PI 3-P 5-kinase (1-16:0, 2-18:1), vacuolar membrane (EC 2.7.1.150), encoded by FAB1.
- ATP + 1-phosphatidyl-1D-myo-inositol (1-16:1, 2-18:1) => H+ + ADP + 1-phosphatidyl-1D-myo-inositol 3-phosphate (1-16:1, 2-18:1) in the vacuolar membrane. phosphatidylinositol 3-kinase (1-16:1, 2-18:1), vacuolar membrane (EC 2.7.1.137, 2.7.11.1), encoded by VPS15 and VPS34.
- ATP + 1-phosphatidyl-1D-myo-inositol 3-phosphate (1-16:1, 2-18:1) => H+ + ADP + 1-phosphatidyl-1D-myo-inositol 3,5-bisphosphate (1-16:1, 2-18:1) in the vacuolar membrane. PI 3-P 5-kinase (1-16:1, 2-18:1), vacuolar membrane (EC 2.7.1.150), encoded by FAB1.
- ATP + 1-phosphatidyl-1D-myo-inositol (1-18:0, 2-18:1) => H+ + ADP + 1-phosphatidyl-1D-myo-inositol 3-phosphate (1-18:0, 2-18:1) in the vacuolar membrane. phosphatidylinositol 3-kinase (1-18:0, 2-18:1), vacuolar membrane (EC 2.7.1.137, 2.7.11.1), encoded by VPS15 and VPS34.
- ATP + 1-phosphatidyl-1D-myo-inositol 3-phosphate (1-18:0, 2-18:1) => H+ + ADP + 1-phosphatidyl-1D-myo-inositol 3,5-bisphosphate (1-18:0, 2-18:1) in the vacuolar membrane. PI 3-P 5-kinase (1-18:0, 2-18:1), vacuolar membrane (EC 2.7.1.150), encoded by FAB1.
- ATP + 1-phosphatidyl-1D-myo-inositol (1-18:1, 2-18:1) => H+ + ADP + 1-phosphatidyl-1D-myo-inositol 3-phosphate (1-18:1, 2-18:1) in the vacuolar membrane. phosphatidylinositol 3-kinase (1-18:1, 2-18:1), vacuolar membrane (EC 2.7.1.137, 2.7.11.1), encoded by VPS15 and VPS34.
- ATP + 1-phosphatidyl-1D-myo-inositol 3-phosphate (1-18:1, 2-18:1) => H+ + ADP + 1-phosphatidyl-1D-myo-inositol 3,5-bisphosphate (1-18:1, 2-18:1) in the vacuolar membrane. PI 3-P 5-kinase (1-18:1, 2-18:1), vacuolar membrane (EC 2.7.1.150), encoded by FAB1.

Genes: VPS15, VPS34, FAB1